A KEGG organism pathway
Organism: Maribacter cobaltidurans (Prokaryotes > Bacteria > Bacteroidota > Maribacter)
Projected from a reference pathway through KEGG orthologs, so not all of it need apply to this organism.

## Reaction sequence 1
1) beta-D-Glucose 6-phosphate => D-Glucono-1,5-lactone 6-phosphate. beta-D-Glucose 6-phosphate + NADP+ <=> D-Glucono-1,5-lactone 6-phosphate + NADPH + H+ (R02736, EC 1.1.1.363, 1.1.1.49). Catalysed by glucose-6-phosphate 1-dehydrogenase: zwf (CJ263_17675). Alternatively: beta-D-Glucose 6-phosphate + NAD+ <=> D-Glucono-1,5-lactone 6-phosphate + NADH + H+ (R10907, EC 1.1.1.363). Catalysed by glucose-6-phosphate 1-dehydrogenase: zwf.
2) D-Glucono-1,5-lactone 6-phosphate => 6-Phospho-D-gluconate. D-Glucono-1,5-lactone 6-phosphate + H2O <=> 6-Phospho-D-gluconate (R02035, EC 3.1.1.31). Catalysed by 6-phosphogluconolactonase: pgl (CJ263_17680); 6-phosphogluconolactonase: CJ263_07410.
3) 6-Phospho-D-gluconate => D-Ribulose 5-phosphate. 6-Phospho-D-gluconate + NADP+ <=> D-Ribulose 5-phosphate + CO2 + NADPH + H+ (R01528, EC 1.1.1.44). Catalysed by 6-phosphogluconate dehydrogenase: CJ263_17670. Alternatively: 6-Phospho-D-gluconate + NAD+ <=> D-Ribulose 5-phosphate + CO2 + NADH + H+ (R10221, EC 1.1.1.343). Catalysed by 6-phosphogluconate dehydrogenase: CJ263_17670.
4) D-Ribulose 5-phosphate <=> D-Xylulose 5-phosphate (R01529, EC 5.1.3.1). Catalysed by ribulose-phosphate 3-epimerase: CJ263_13680.
5) From the product of step 3: D-Ribulose 5-phosphate <=> D-Ribose 5-phosphate. D-Ribose 5-phosphate <=> D-Ribulose 5-phosphate (R01056, EC 5.3.1.6). Catalysed by ribose 5-phosphate isomerase B: rpiB (CJ263_08365).
6) D-Ribose 5-phosphate + D-Xylulose 5-phosphate <=> Sedoheptulose 7-phosphate + D-Glyceraldehyde 3-phosphate. Sedoheptulose 7-phosphate + D-Glyceraldehyde 3-phosphate <=> D-Ribose 5-phosphate + D-Xylulose 5-phosphate (R01641, EC 2.2.1.1). Catalysed by transketolase: CJ263_16815.
7) Sedoheptulose 7-phosphate + D-Glyceraldehyde 3-phosphate <=> D-Erythrose 4-phosphate + D-Fructose 6-phosphate (R08575, EC 2.2.1.2). Catalysed by transaldolase: fsa (CJ263_16820).
8) D-Erythrose 4-phosphate + D-Xylulose 5-phosphate <=> D-Fructose 6-phosphate + D-Glyceraldehyde 3-phosphate. D-Fructose 6-phosphate + D-Glyceraldehyde 3-phosphate <=> D-Erythrose 4-phosphate + D-Xylulose 5-phosphate (R01067, EC 2.2.1.1). Catalysed by transketolase: CJ263_16815.
9) D-Fructose 6-phosphate <=> alpha-D-Glucose 6-phosphate. alpha-D-Glucose 6-phosphate <=> D-Fructose 6-phosphate (R13199, EC 5.3.1.9). Catalysed by glucose-6-phosphate isomerase: CJ263_09450.
10) alpha-D-Glucose 6-phosphate <=> beta-D-Glucose 6-phosphate (R02739, EC 5.3.1.9). Catalysed by glucose-6-phosphate isomerase: CJ263_09450.

## Reaction sequence 2 (genes listed for only part of it)
1) D-Ribulose 5-phosphate + Formaldehyde <=> D-arabino-Hex-3-ulose 6-phosphate. Reaction R05338. No gene is listed for this step.
2) D-arabino-Hex-3-ulose 6-phosphate <=> D-Fructose 6-phosphate. Reaction R05339. No gene is listed for this step.
3) D-Fructose 6-phosphate => D-Fructose 1,6-bisphosphate. ATP + D-Fructose 6-phosphate <=> ADP + D-Fructose 1,6-bisphosphate (R00756, EC 2.7.1.11). Catalysed by 6-phosphofructokinase 1: pfkA (CJ263_00695).
4) D-Fructose 1,6-bisphosphate <=> D-Glyceraldehyde 3-phosphate. D-Fructose 1,6-bisphosphate <=> Glycerone phosphate + D-Glyceraldehyde 3-phosphate (R01068, EC 4.1.2.13). Catalysed by fructose-bisphosphate aldolase, class II: CJ263_13730; fructose-bisphosphate aldolase, class I: CJ263_11955.

## Further reactions
  2-Dehydro-3-deoxy-6-phospho-D-gluconate <=> D-Glyceraldehyde 3-phosphate + Pyruvate (R05605, EC 4.1.2.14). Catalysed by 2-dehydro-3-deoxyphosphogluconate aldolase / (4S)-4-hydroxy-2-oxoglutarate aldolase: CJ263_06550.
  D-Ribose 5-phosphate <=> 5-Phospho-alpha-D-ribose 1-diphosphate. ATP + D-Ribose 5-phosphate <=> AMP + 5-Phospho-alpha-D-ribose 1-diphosphate (R01049, EC 2.7.6.1). Catalysed by ribose-phosphate pyrophosphokinase: CJ263_05760, CJ263_11880.
  2-Dehydro-3-deoxy-D-gluconate => 2-Dehydro-3-deoxy-6-phospho-D-gluconate. ATP + 2-Dehydro-3-deoxy-D-gluconate <=> ADP + 2-Dehydro-3-deoxy-6-phospho-D-gluconate (R01541, EC 2.7.1.45). Catalysed by 2-dehydro-3-deoxygluconokinase: CJ263_06555.
  D-Xylulose 5-phosphate => D-Glyceraldehyde 3-phosphate. D-Xylulose 5-phosphate + Orthophosphate <=> Acetyl phosphate + D-Glyceraldehyde 3-phosphate + H2O (R01621, EC 4.1.2.9). Catalysed by xylulose-5-phosphate/fructose-6-phosphate phosphoketolase: CJ263_11925.
  D-Glyceraldehyde 3-phosphate => 3-Phospho-D-glycerate. D-Glyceraldehyde 3-phosphate + NADP+ + H2O <=> 3-Phospho-D-glycerate + NADPH + H+ (R01058, EC 1.2.1.9). Catalysed by glyceraldehyde-3-phosphate dehydrogenase (NADP+): CJ263_20700.
  D-Fructose 1,6-bisphosphate => D-Fructose 6-phosphate. D-Fructose 1,6-bisphosphate + H2O <=> D-Fructose 6-phosphate + Orthophosphate (R00762, EC 3.1.3.11). Catalysed by fructose-1,6-bisphosphatase I: CJ263_05890.
  alpha-D-Glucose 6-phosphate <=> beta-D-Fructose 6-phosphate (R02740, EC 5.3.1.9). Catalysed by glucose-6-phosphate isomerase: CJ263_09450.
  D-Gluconic acid => 6-Phospho-D-gluconate. ATP + D-Gluconic acid <=> ADP + 6-Phospho-D-gluconate (R01737, EC 2.7.1.12). Catalysed by gluconokinase: CJ263_18215.
  D-Glycerate => 2-Phospho-D-glycerate. D-Glycerate + ATP <=> 2-Phospho-D-glycerate + ADP (R08572, EC 2.7.1.165). Catalysed by glycerate 2-kinase: CJ263_12930.
  D-Glucono-1,5-lactone => D-Gluconic acid. D-Glucono-1,5-lactone + H2O <=> D-Gluconic acid (R01519, EC 3.1.1.17). Catalysed by gluconolactonase: CJ263_01855, CJ263_04675.
  alpha-D-Ribose 1-phosphate <=> D-Ribose 5-phosphate (R01057, EC 5.4.2.2). Catalysed by phosphoglucomutase: CJ263_17605.
  beta-D-Glucose <=> D-Glucono-1,5-lactone. beta-D-Glucose + NAD+ <=> D-Glucono-1,5-lactone + NADH + H+ (R01520, EC 1.1.1.47). Catalysed by glucose 1-dehydrogenase: CJ263_06470.
  beta-D-Glucose <=> D-Glucono-1,5-lactone. beta-D-Glucose + NADP+ <=> D-Glucono-1,5-lactone + NADPH + H+ (R01521, EC 1.1.1.47). Catalysed by glucose 1-dehydrogenase: CJ263_06470.
  D-Glucose => D-Glucono-1,5-lactone. D-Glucose + Ubiquinone <=> D-Glucono-1,5-lactone + Ubiquinol (R06620, EC 1.1.5.2). Catalysed by quinoprotein glucose dehydrogenase: CJ263_08440, CJ263_04685, CJ263_14780.

Name of this pathway: Pentose phosphate pathway - Maribacter cobaltidurans
KEGG pathway marb00030
Class: Metabolism > Carbohydrate metabolism

## Modules complete in this genome
  Pentose phosphate pathway (Pentose phosphate cycle) (M00004)
  PRPP biosynthesis, ribose-5P => PRPP (M00005)
  Pentose phosphate pathway, oxidative phase, glucose-6P => ribulose-5P (M00006)
  Pentose phosphate pathway, non-oxidative phase, fructose-6P => ribose-5P (M00007)
  Galacturonate degradation, bacteria, galacturonate => pyruvate + glyceraldehyde-3P (M00631)
